MapMan bin: Protein homeostasis > ubiquitin-proteasome system > ubiquitin-fold protein conjugation > Cullin-based ubiquitylation complexes > CUL3-BTB E3 ubiquitin ligase complexes > BTB/POZ substrate adaptor activities > substrate adaptor (BPM)
Species: Brassica napus
Database: MapMan bin assignment (PLAZA 5.0)
Identifier: 19.2.2.8.2.2.6
Parent bin: Protein homeostasis > ubiquitin-proteasome system > ubiquitin-fold protein conjugation > Cullin-based ubiquitylation complexes > CUL3-BTB E3 ubiquitin ligase complexes > BTB/POZ substrate adaptor activities

Genes assigned to this bin (19):
A01p41380 A03p09250 A03p10400 A03p22260 A03p34550 A04p30280 A05p41780 A10p20690 BNapus_Darmor_BZH_scaffold_38p01220 BNapus_Darmor_BZH_scaffold_78p00330 C02p10250 C02p10570 C03p10780 C03p11940 C03p26360 C03p42020 C04p67560 C05p61020 C09p57480
